Ether lipid metabolism - Alosa sapidissima (American shad)
KEGG pathway asad00565
Organism: Alosa sapidissima (American shad) (Eukaryotes > Animals > Fishes > other Teleostei)
Genes are placed on KEGG's reference pathway by orthology. The organism may not use every step.
Class: Metabolism > Lipid metabolism

Sulfoglycolipids biosynthesis, ceramide/1-alkyl-2-acylglycerol => sulfatide/seminolipid (module M00067, complete in this genome):
1. N-Acylsphingosine => Galactosylceramide. UDP-alpha-D-galactose + N-Acylsphingosine <=> UDP + Galactosylceramide (R01500, EC 2.4.1.47). Catalysed by ceramide galactosyltransferase: ugt8 (121711580).
2. Galactosylceramide => Sulfatide. 3'-Phosphoadenylyl sulfate + Galactosylceramide <=> Adenosine 3',5'-bisphosphate + Sulfatide (R04017, EC 2.8.2.11). Catalysed by galactosylceramide sulfotransferase: gal3st1b (121698797), 121704587, gal3st1a (121716045).
3. New starting compound: 1-Alkyl-2-acylglycerol => Galactosyl-1-alkyl-2-acylglycerol. 1-Alkyl-2-acylglycerol + UDP-alpha-D-galactose <=> Galactosyl-1-alkyl-2-acylglycerol + UDP (R10804, EC 2.4.1.47). Catalysed by ceramide galactosyltransferase: ugt8.
4. Galactosyl-1-alkyl-2-acylglycerol => Seminolipid. 3'-Phosphoadenylyl sulfate + Galactosyl-1-alkyl-2-acylglycerol <=> Adenosine 3',5'-bisphosphate + Seminolipid (R10805, EC 2.8.2.11). Catalysed by galactosylceramide sulfotransferase: gal3st1b, 121704587, gal3st1a.

Further reactions:
* 1-(1-Alkenyl)-sn-glycero-3-phosphocholine => sn-Glycero-3-phosphocholine. 1-(1-Alkenyl)-sn-glycero-3-phosphocholine + H2O <=> Aldehyde + sn-Glycero-3-phosphocholine (R02745, EC 3.3.2.2). Catalysed by alkenylglycerophosphocholine hydrolase: tmem86b (121704601), tmem86a (121723670).
* sn-Glycero-3-phosphoethanolamine => 1-(1-Alkenyl)-sn-glycero-3-phosphoethanolamine. 1-(1-Alkenyl)-sn-glycero-3-phosphoethanolamine + H2O <=> Aldehyde + sn-Glycero-3-phosphoethanolamine (R03415, EC 3.3.2.2). Catalysed by alkenylglycerophosphocholine hydrolase: tmem86b, tmem86a.
* 1-(1-Alkenyl)-sn-glycero-3-phosphoethanolamine => O-1-Alk-1-enyl-2-acyl-sn-glycero-3-phosphoethanolamine. Acyl-CoA + 1-(1-Alkenyl)-sn-glycero-3-phosphoethanolamine <=> CoA + O-1-Alk-1-enyl-2-acyl-sn-glycero-3-phosphoethanolamine (R04413, EC 2.3.1.121). Catalysed by lysophospholipid acyltransferase: lpcat4 (121689434).
* O-1-Alk-1-enyl-2-acyl-sn-glycero-3-phosphoethanolamine => 1-(1-Alkenyl)-sn-glycero-3-phosphoethanolamine. O-1-Alk-1-enyl-2-acyl-sn-glycero-3-phosphoethanolamine + H2O <=> 1-(1-Alkenyl)-sn-glycero-3-phosphoethanolamine + Carboxylate (R07379, EC 3.1.1.4). Catalysed by secretory phospholipase A2: 121679826, proca1 (121683967), 121703898, pla2g10 (121705305), 121715610, 121715611, 121718027, 121718648, pla2g12a (121723985); phospholipase B1, membrane-associated: plb1 (121692824), 121703877, si:dkey-177p2.18 (121711141); cytosolic phospholipase A2: pla2g4ab (121678531), pla2g4f.1 (121684743); calcium-independent phospholipase A2: pla2g6 (121718714); HRAS-like suppressor 3: 121693987, 121693988, 121709276.
* 1-(1-Alkenyl)-sn-glycero-3-phosphoethanolamine => 1-(1-Alkenyl)-sn-glycero-3-phosphate. 1-(1-Alkenyl)-sn-glycero-3-phosphoethanolamine + H2O <=> 1-(1-Alkenyl)-sn-glycero-3-phosphate + Ethanolamine (R07388, EC 3.1.4.39). Catalysed by ectonucleotide pyrophosphatase/phosphodiesterase family member 2: enpp2l (121695410), enpp2 (121705912); lysophospholipase D: gdpd1 (121683505), gdpd3a (121699552).
* O-1-Alk-1-enyl-2-acyl-sn-glycero-3-phosphoethanolamine <=> 1-Alkenyl-2-acylglycerol. O-1-Alk-1-enyl-2-acyl-sn-glycero-3-phosphoethanolamine + CMP <=> 1-Alkenyl-2-acylglycerol + CDP-ethanolamine (R07384, EC 2.7.8.1). Catalysed by ethanolaminephosphotransferase: selenoi (121711755); choline/ethanolamine phosphotransferase: cept1b (121707229), 121714308.
* O-1-Alk-1-enyl-2-acyl-sn-glycero-3-phosphoethanolamine => 2-Acyl-1-(1-alkenyl)-sn-glycero-3-phosphate. O-1-Alk-1-enyl-2-acyl-sn-glycero-3-phosphoethanolamine + H2O <=> 2-Acyl-1-(1-alkenyl)-sn-glycero-3-phosphate + Ethanolamine (R07385, EC 3.1.4.4). Catalysed by phospholipase D1/2: pld1b (121688703), si:ch211-168k14.2 (121703963), pld2 (121709254), pld1a (121723870); phospholipase D3/4: pld3 (121683861), 121692564.
* 1-Alkyl-2-acetyl-sn-glycerol => 2-Acetyl-1-alkyl-sn-glycero-3-phosphocholine. CDP-choline + 1-Alkyl-2-acetyl-sn-glycerol <=> CMP + 2-Acetyl-1-alkyl-sn-glycero-3-phosphocholine (R04321, EC 2.7.8.2). Catalysed by diacylglycerol cholinephosphotransferase: chpt1 (121697809); choline/ethanolamine phosphotransferase: cept1b, 121714308.
* 2-Acetyl-1-alkyl-sn-glycero-3-phosphocholine => 1-Organyl-2-lyso-sn-glycero-3-phosphocholine. 2-Acetyl-1-alkyl-sn-glycero-3-phosphocholine + H2O <=> 1-Organyl-2-lyso-sn-glycero-3-phosphocholine + Acetate (R04452, EC 3.1.1.47). Catalysed by platelet-activating factor acetylhydrolase: pla2g7 (121712263); platelet-activating factor acetylhydrolase IB subunit alpha: pafah1b1a (121684016), pafah1b1b (121708876); platelet-activating factor acetylhydrolase IB subunit beta/gamma: pafah1b2 (121710069), pafah1b3 (121720262).
* 1-Organyl-2-lyso-sn-glycero-3-phosphocholine => 2-Acetyl-1-alkyl-sn-glycero-3-phosphocholine. Acetyl-CoA + 1-Organyl-2-lyso-sn-glycero-3-phosphocholine <=> CoA + 2-Acetyl-1-alkyl-sn-glycero-3-phosphocholine (R03437, EC 2.3.1.67). Catalysed by lysophosphatidylcholine acyltransferase / lyso-PAF acetyltransferase: lpcat2 (121681324), 121721409; lysophospholipid acyltransferase: lpcat4.
* 1-Organyl-2-lyso-sn-glycero-3-phosphocholine => 1-Radyl-2-acyl-sn-glycero-3-phosphocholine. Acyl-CoA + 1-Organyl-2-lyso-sn-glycero-3-phosphocholine <=> CoA + 1-Radyl-2-acyl-sn-glycero-3-phosphocholine (R03438, EC 2.3.1.23). Catalysed by lysophosphatidylcholine acyltransferase / lyso-PAF acetyltransferase: lpcat2, 121721409.
* 1-Radyl-2-acyl-sn-glycero-3-phosphocholine => 1-Organyl-2-lyso-sn-glycero-3-phosphocholine. 1-Radyl-2-acyl-sn-glycero-3-phosphocholine + H2O <=> 1-Organyl-2-lyso-sn-glycero-3-phosphocholine + Carboxylate (R07387, EC 3.1.1.4). Catalysed by secretory phospholipase A2: 121679826, proca1, 121703898, pla2g10, 121715610, 121715611, 121718027, 121718648, pla2g12a; phospholipase B1, membrane-associated: plb1, 121703877, si:dkey-177p2.18; cytosolic phospholipase A2: pla2g4ab, pla2g4f.1; calcium-independent phospholipase A2: pla2g6; HRAS-like suppressor 3: 121693987, 121693988, 121709276.
* 2-Acyl-1-alkyl-sn-glycero-3-phosphate => 1-Alkyl-2-acylglycerol. 2-Acyl-1-alkyl-sn-glycero-3-phosphate + H2O <=> 1-Alkyl-2-acylglycerol + Orthophosphate (R04162, EC 3.1.3.4). Catalysed by phospholipid phosphatase: plpp3 (121677548), plpp2b (121678007), plpp1a (121679681), 121681058, ppap2d (121705381), 121715443, 121716342.
* 1-Alkyl-2-acylglycerol => 1-Alkyl-2-acylglycerophosphoethanolamine. CDP-ethanolamine + 1-Alkyl-2-acylglycerol <=> CMP + 1-Alkyl-2-acylglycerophosphoethanolamine (R06364, EC 2.7.8.1). Catalysed by ethanolaminephosphotransferase: selenoi; choline/ethanolamine phosphotransferase: cept1b, 121714308.
* 1-Alkyl-2-acylglycerophosphoethanolamine => O-1-Alk-1-enyl-2-acyl-sn-glycero-3-phosphoethanolamine. 1-Alkyl-2-acylglycerophosphoethanolamine + 2 Ferrocytochrome b5 + Oxygen + 2 H+ <=> O-1-Alk-1-enyl-2-acyl-sn-glycero-3-phosphoethanolamine + 2 Ferricytochrome b5 + 2 H2O (R04571, EC 1.14.19.77). Catalysed by plasmanylethanolamine desaturase: peds1b (121713700), peds1a (121724340).
* 1-Alkyl-2-acylglycerol => 1-Radyl-2-acyl-sn-glycero-3-phosphocholine. 1-Alkyl-2-acylglycerol + CDP-choline <=> 1-Radyl-2-acyl-sn-glycero-3-phosphocholine + CMP (R07389, EC 2.7.8.2). Catalysed by diacylglycerol cholinephosphotransferase: chpt1; choline/ethanolamine phosphotransferase: cept1b, 121714308.
* Acylglycerone phosphate => O-Alkylglycerone phosphate. Acylglycerone phosphate + Long-chain alcohol <=> O-Alkylglycerone phosphate + Long-chain acid anion (R04311, EC 2.5.1.26). Catalysed by alkyldihydroxyacetonephosphate synthase: agps (121689204).

Modules complete in this genome:
* Sulfoglycolipids biosynthesis, ceramide/1-alkyl-2-acylglycerol => sulfatide/seminolipid (M00067)
